Organism: Aminicella lysinilytica. Proteins placed by automatic annotation (unreviewed entries).

Member: phosphoenolpyruvate carboxykinase (GTP) (EC 4.1.1.32). Genes: pckG (EV211_1555, A0A4R6Q0G0)
  oxaloacetate + GTP = phosphoenolpyruvate + GDP + CO2 [RHEA:10388]
Member: fructose-bisphosphatase (EC 3.1.3.11). Genes: fbp (EV211_1375, A0A4V3CQW9)
  beta-D-fructose 1,6-bisphosphate + H2O = beta-D-fructose 6-phosphate + phosphate [RHEA:11064]
Member: triose-phosphate isomerase (EC 5.3.1.1). Genes: tpiA (EV211_10828, A0A4R6Q8R9)
  D-glyceraldehyde 3-phosphate = dihydroxyacetone phosphate [RHEA:18585]

Pathway: gluconeogenesis (carbohydrate biosynthesis) in Aminicella lysinilytica.
